# Aldosterone synthesis and secretion - Bos taurus (cow)
KEGG pathway bta04925
Organism: Bos taurus (cow) (Eukaryotes > Animals > Mammals > Artiodactyla)
Derived from the reference map by orthology, which does not show that the pathway is active here.
Class: Organismal Systems > Endocrine system

Aldosterone is a steroid hormone synthesized in and secreted from the outer layer of the adrenal cortex, the zona glomerulosa. Aldosterone plays an important role in the regulation of systemic blood pressure through the absorption of sodium and water. Angiotensin II (Ang II), potassium (K+) and adrenocorticotropin (ACTH) are the main extracellular stimuli which regulate aldosterone secretion. These physiological agonists all converge on two major intracellular signaling pathways: calcium (Ca2+) mobilization and an increase in cAMP production. The increase in cytosolic calcium levels activates calcium/calmodulin- dependent protein kinases (CaMK), and the increased cAMP levels stimulate the activity of cAMP-dependent protein kinase, or protein kinase A (PKA). The activated CaMK, and possibly PKA, activates transcription factors (NURR1 and NGF1B, CREB) to induce StAR and CYP11B2 expression, the early and late rate- limiting steps in aldosterone biosynthesis, respectively, thereby stimulating aldosterone secretion.

Interactions and regulation (reference wiring, genes placed by orthology):
* AGT activates AGTR1.
* AGTR1 activates GNAQ/GNA11.
* GNAQ/GNA11 activates PLCB4 group (PLCB4, PLCB1, PLCB2, PLCB3).
* PLCB4 group activates D-myo-Inositol 1,4,5-trisphosphate and Diacylglycerol.
* PLCB4 group indirectly inhibits KCNK3/KCNK9.
* D-myo-Inositol 1,4,5-trisphosphate activates ITPR1/ITPR2/ITPR3.
* Diacylglycerol activates PRKCA group (PRKCA, PRKCB, PRKCG, PRKCE).
* PRKCA group acts indirectly on PRKD1/PRKD3/PRKD2 (phosphorylation).
* PRKD1/PRKD3/PRKD2 activates the complex of ATF1 + CREB1 group (CREB1, ATF2, ATF4, CREB3, CREB3L3, CREB3L1, CREB3L4, CREB3L2, CREB5, ATF6B) by phosphorylation.
* Calcium cation activates CALM2 group (CALM2, CALM, CALM3, CALML5, CALML4, CALM1, CALML6, 104973792 [CALM]).
* CALM2 group activates CAMK1G group (CAMK1G, CAMK1, CAMK1D, CAMK2G, CAMK2B, CAMK2A, CAMK2D, CAMK4).
* CAMK1G group activates the complex of ATF1 + CREB1 group by phosphorylation.
* NR4A2 induces expression of STAR.
* NR4A1 induces expression of STAR.
* CREB1 group induces expression of STAR.
* POMC is linked to MC2R (relation type not given).
* MC2R activates GNAS.
* GNAS activates ADCY1 group (ADCY1, ADCY2, ADCY3, ADCY4, ADCY5, ADCY6, ADCY7, ADCY8, ADCY9).
* ADCY1 group activates 3',5'-Cyclic AMP.
* 3',5'-Cyclic AMP activates PRKACA/PRKACB/PRKX.
* PRKACA/PRKACB/PRKX activates the complex of ATF1 + CREB1 group by phosphorylation.
* NPPA activates NPR1.
* NPR1 activates 3',5'-Cyclic GMP.
* 3',5'-Cyclic GMP activates PDE2A.

Genes:
* HSD3B1 (281824): 3 beta-hydroxysteroid dehydrogenase/Delta 5-->4-isomerase [K00070; EC 1.1.1.145, 5.3.3.1]
* CYP11A1 (338048): cholesterol side-chain cleavage enzyme, mitochondrial precursor [K00498; EC 1.14.15.6]
* CYP21A2 (281741): steroid 21-hydroxylase [K00513; EC 1.14.14.16]
* ATP1A1 (282144): sodium/potassium-transporting ATPase subunit alpha-1 [K01539; EC 7.2.2.13]
* ATP1A3 (282598): sodium/potassium-transporting ATPase subunit alpha-3 isoform X1 [K01539; EC 7.2.2.13]
* ATP1A2 (515161): sodium/potassium-transporting ATPase subunit alpha-2 [K01539; EC 7.2.2.13]
* ATP1A4 (537960): sodium/potassium-transporting ATPase subunit alpha-4 [K01539; EC 7.2.2.13]
* ATP1B2 (282562): sodium/potassium-transporting ATPase subunit beta-2 [K01540]
* ATP1B4 (510026): protein ATP1B4 [K01540]
* ATP1B1 (519758): sodium/potassium-transporting ATPase subunit beta-1 [K01540]
* ATP1B3 (532844): sodium/potassium-transporting ATPase subunit beta-3 [K01540]
* CALM2 (100297344): calmodulin-2 [K02183]
* 104973792: uncharacterized protein LOC104973792 [K02183]
* CALM (326597): calmodulin [K02183]
* CALM3 (520277): calmodulin-3 [K02183]
* CALML5 (520404): calmodulin-like protein 5 [K02183]
* CALML4 (539277): calmodulin-like protein 4 [K02183]
* CALM1 (617095): calmodulin-1 [K02183]
* CALML6 (617412): LOW QUALITY PROTEIN: calmodulin-like protein 6 [K02183]
* PRKCA (282001): protein kinase C alpha type [K02677; EC 2.7.11.13]
* AGTR1 (281607): type-1 angiotensin II receptor [K04166]
* MC2R (281299): adrenocorticotropic hormone receptor [K04200]
* PRKACA (282322): cAMP-dependent protein kinase catalytic subunit alpha [K04345; EC 2.7.11.11]
* PRKACB (282323): cAMP-dependent protein kinase catalytic subunit beta [K04345; EC 2.7.11.11]
* PRKX (505773): protein kinase, X-linked [K04345; EC 2.7.11.11]
* ATF4 (509107): cyclic AMP-dependent transcription factor ATF-4 [K04374]
* ATF2 (509827): cyclic AMP-dependent transcription factor ATF-2 [K04450]
* NR4A1 (528390): nuclear receptor subfamily 4 group A member 1 [K04465]
* CAMK2G (282162): calcium/calmodulin-dependent protein kinase type II subunit gamma [K04515; EC 2.7.11.17]
* CAMK2B (525416): calcium/calmodulin-dependent protein kinase type II subunit beta [K04515; EC 2.7.11.17]
* CAMK2A (530719): calcium/calmodulin-dependent protein kinase type II subunit alpha [K04515; EC 2.7.11.17]
* CAMK2D (532713): calcium/calmodulin-dependent protein kinase type II subunit delta [K04515; EC 2.7.11.17]
* GNAS (281793): SCG6 (secretogranin VI) isoform SCG6 precursor [K04632]
* GNAQ (536654): guanine nucleotide-binding protein G(q) subunit alpha [K04634]
* GNA11 (281788): guanine nucleotide-binding protein subunit alpha-11 [K04635]
* CACNA1C (408015): voltage-dependent L-type calcium channel subunit alpha-1C isoform X1 [K04850]
* CACNA1D (408013): voltage-dependent L-type calcium channel subunit alpha-1D [K04851]
* CACNA1F (509779): voltage-dependent L-type calcium channel subunit alpha-1F [K04853]
* CACNA1G (282411): voltage-dependent T-type calcium channel subunit alpha-1G [K04854]
* CACNA1H (282412): voltage-dependent T-type calcium channel subunit alpha-1H isoform X1 [K04855]
* CACNA1I (282413): voltage-dependent T-type calcium channel subunit alpha-1I isoform X1 [K04856]
* CACNA1S (100337204): voltage-dependent L-type calcium channel subunit alpha-1S isoform X1 [K04857]
* KCNK3 (519188): potassium channel subfamily K member 3 [K04914]
* KCNK9 (539586): potassium channel subfamily K member 9 [K04919]
* ITPR1 (317697): inositol 1,4,5-trisphosphate receptor type 1 [K04958]
* ITPR2 (281878): inositol 1,4,5-trisphosphate receptor type 2 [K04959]
* ITPR3 (281879): inositol 1,4,5-trisphosphate receptor type 3 [K04960]
* KCNJ5 (539844): G protein-activated inward rectifier potassium channel 4 [K04999]
* POMC (281416): pro-opiomelanocortin precursor [K05228]
* ATP2B4 (282146): plasma membrane calcium-transporting ATPase 4 [K05850; EC 7.2.2.10]
* ATP2B1 (282641): plasma membrane calcium-transporting ATPase 1 [K05850; EC 7.2.2.10]
* ATP2B3 (504353): plasma membrane calcium-transporting ATPase 3 [K05850; EC 7.2.2.10]
* ATP2B2 (613800): plasma membrane calcium-transporting ATPase 2 [K05850; EC 7.2.2.10]
* PLCB4 (281985): 1-phosphatidylinositol 4,5-bisphosphate phosphodiesterase beta-4 [K05858; EC 3.1.4.11]
* PLCB1 (287026): 1-phosphatidylinositol 4,5-bisphosphate phosphodiesterase beta-1 [K05858; EC 3.1.4.11]
* PLCB2 (508888): 1-phosphatidylinositol 4,5-bisphosphate phosphodiesterase beta-2 [K05858; EC 3.1.4.11]
* PLCB3 (515669): 1-phosphatidylinositol 4,5-bisphosphate phosphodiesterase beta-3 [K05858; EC 3.1.4.11]
* CAMK4 (100337083): calcium/calmodulin-dependent protein kinase type IV isoform X2 [K05869; EC 2.7.11.17]
* CREB1 (281713): cyclic AMP-responsive element-binding protein 1 [K05870]
* PRKD1 (533270): serine/threonine-protein kinase D1 isoform X1 [K06070; EC 2.7.11.13]
* PRKD3 (538447): serine/threonine-protein kinase D3 [K06070; EC 2.7.11.13]
* PRKD2 (782793): serine/threonine-protein kinase D2 [K06070; EC 2.7.11.13]
* LIPE (286879): hormone-sensitive lipase [K07188; EC 3.1.1.79]
* ADCY1 (281601): adenylate cyclase type 1 [K08041; EC 4.6.1.1]
* ADCY2 (510708): adenylate cyclase type 2 [K08042; EC 4.6.1.1]
* ADCY3 (535603): adenylate cyclase type 3 [K08043; EC 4.6.1.1]
* ADCY4 (788151): adenylate cyclase type 4 [K08044; EC 4.6.1.1]
* ADCY5 (505740): adenylate cyclase type 5 [K08045; EC 4.6.1.1]
* ADCY6 (509936): adenylate cyclase type 6 [K08046; EC 4.6.1.1]
* ADCY7 (281603): adenylate cyclase type 7 [K08047; EC 4.6.1.1]
* ADCY8 (535017): adenylate cyclase type 8 [K08048; EC 4.6.1.1]
* ADCY9 (525482): adenylate cyclase type 9 [K08049; EC 4.6.1.1]
* NR4A2 (540245): nuclear receptor subfamily 4 group A member 2 [K08558]
* CAMK1G (511504): calcium/calmodulin-dependent protein kinase type 1G [K08794; EC 2.7.11.17]
* CAMK1 (520498): calcium/calmodulin-dependent protein kinase type 1 [K08794; EC 2.7.11.17]
* CAMK1D (526873): calcium/calmodulin-dependent protein kinase type 1D isoform X1 [K08794; EC 2.7.11.17]
* CREB5 (534129): cyclic AMP-responsive element-binding protein 5 [K09047]
* CREB3 (281715): cyclic AMP-responsive element-binding protein 3 [K09048]
* CREB3L3 (513010): cyclic AMP-responsive element-binding protein 3-like protein 3 [K09048]
* CREB3L1 (513105): cyclic AMP-responsive element-binding protein 3-like protein 1 [K09048]
* CREB3L4 (529566): cyclic AMP-responsive element-binding protein 3-like protein 4 isoform X5 [K09048]
* CREB3L2 (785086): cyclic AMP-responsive element-binding protein 3-like protein 2 [K09048]
* ATF6B (513928): cyclic AMP-dependent transcription factor ATF-6 beta [K09049]
* ATF1 (506967): cyclic AMP-dependent transcription factor ATF-1 [K09053]
* AGT (527114): angiotensinogen precursor [K09821]
* NPR1 (533048): atrial natriuretic peptide receptor 1 precursor [K12323; EC 4.6.1.2]
* NPPA (281355): natriuretic peptides A precursor [K12334]
* LDLR (281276): low-density lipoprotein receptor precursor [K12473]
* DAGLA (523665): diacylglycerol lipase-alpha [K13806; EC 3.1.1.116]
* DAGLB (538021): diacylglycerol lipase-beta [K13806; EC 3.1.1.116]
* SCARB1 (282346): scavenger receptor class B member 1 [K13885]
* ORAI1 (517688): calcium release-activated calcium channel protein 1 [K16056]
* STAR (281507): steroidogenic acute regulatory protein, mitochondrial precursor [K16931]
* PRKCE (507041): protein kinase C epsilon type [K18050; EC 2.7.11.13]
* PDE2A (281971): cGMP-dependent 3',5'-cyclic phosphodiesterase isoform PDE2A1 [K18283; EC 3.1.4.17]
* PRKCB (282325): protein kinase C beta type [K19662; EC 2.7.11.13]
* PRKCG (282002): protein kinase C gamma type [K19663; EC 2.7.11.13]
